# Mismatch repair - Sphingomonas naphthae
KEGG pathway snap03430
Organism: Sphingomonas naphthae (Prokaryotes > Bacteria > Alphaproteobacteria > Sphingomonas)
Derived from the reference map by orthology, which does not show that the pathway is active here.
Class: Genetic Information Processing > Replication and repair

[Genes]
mutS (PQ455_17175): DNA mismatch repair protein MutS [K03555]
mutL (PQ455_17180): DNA mismatch repair endonuclease MutL [K03572]
PQ455_05995: UvrD-helicase domain-containing protein [K03657; EC 5.6.2.4]
PQ455_14005: ATP-dependent helicase [K03657; EC 5.6.2.4]
xseA (PQ455_00455): exodeoxyribonuclease VII large subunit [K03601; EC 3.1.11.6]
PQ455_08605: exodeoxyribonuclease VII small subunit [K03602; EC 3.1.11.6]
recJ (PQ455_00790): single-stranded-DNA-specific exonuclease RecJ [K07462; EC 3.1.-.-]
ssb (PQ455_00470): single-stranded DNA-binding protein [K03111]
PQ455_20085: single-stranded DNA-binding protein [K03111]
PQ455_20565: single-stranded DNA-binding protein [K03111]
dnaE (PQ455_06660): DNA polymerase III subunit alpha [K02337; EC 2.7.7.7]
dnaN (PQ455_16770): DNA polymerase III subunit beta [K02338; EC 2.7.7.7]
PQ455_06820: DNA polymerase III subunit gamma/tau [K02343; EC 2.7.7.7]
holA (PQ455_16320): DNA polymerase III subunit delta [K02340; EC 2.7.7.7]
PQ455_07235: AAA family ATPase [K02341; EC 2.7.7.7]
PQ455_13550: exonuclease domain-containing protein [K02342; EC 2.7.7.7]
dnaQ (PQ455_16950): DNA polymerase III subunit epsilon [K02342; EC 2.7.7.7]
PQ455_19390: 3'-5' exonuclease [K02342; EC 2.7.7.7]
PQ455_19970: 3'-5' exonuclease [K02342; EC 2.7.7.7]
PQ455_08355: DNA polymerase III subunit chi [K02339; EC 2.7.7.7]
ligA (PQ455_02440): NAD-dependent DNA ligase LigA [K01972; EC 6.5.1.2]
PQ455_10315: DNA adenine methylase [K06223; EC 2.1.1.72]
